Organism: Daucus carota
Source: MapMan bin assignment (PLAZA 5.0)

Architectural protein (8):
DCAR_013758, DCAR_016783, DCAR_016784, DCAR_017610, DCAR_024473, DCAR_026613, DCAR_027717, DCAR_030351

MapMan bin: Chromatin organisation > chromatin structure > DNA bending
Identifier: 12.1.3
Parent bin: Chromatin organisation > chromatin structure
Child terms with annotated genes: Chromatin organisation > chromatin structure > DNA bending > architectural protein (HMG-B) (8)
